One subsystem of Gemmobacter-aquarius (paromita98/RECONSTRUCTION-OF-GENOME-SCALE-METABOLIC-MODEL), a genome-scale metabolic model of Paragemmobacter aquarius: 5 reactions and 4 genes.

reaction | equation | compartment | EC | gene rule | PMID
Succinyl-CoA:glycine C-succinyl-transferase(decarboxylating) | H+ + Glycine + Succinyl-CoA → CO2 + 5-Aminolevulinate + CoA | cytosol | 2.3.1.37 | NZ_CP028918_1_1103963_1102755 or NZ_CP028918_1_1599758_1600972 | -
5-aminolevulinate hydro-lyase (adding 5-aminolevulinate and cyclizing; porphobilinogen-forming) | 2 5-Aminolevulinate → 2 H2O + H+ + Porphobilinogen | cytosol | 4.2.1.24 | NZ_CP028918_1_1689486_1688566 | -
porphobilinogen:(4-[2-carboxyethyl]-3-[carboxymethyl]pyrrol-2-yl)methyltransferase (hydrolysing) | H2O + 4 Porphobilinogen → 4 NH3 + Hydroxymethylbilane | cytosol | 2.5.1.61, 4.3.1.8 | NZ_CP028918_1_3032265_3033149 | -
Succinyl-CoA:glycine C-succinyl-transferase(decarboxylating) | Glycine + Succinyl-CoA ⇌ CoA + 2-Amino-3-oxoadipate | cytosol | 2.3.1.37 | NZ_CP028918_1_1103963_1102755 or NZ_CP028918_1_1599758_1600972 | -
Succinyl-CoA:glycine C-succinyl-transferase(decarboxylating) | H+ + 2-Amino-3-oxoadipate → CO2 + 5-Aminolevulinate | cytosol | 2.3.1.37 | NZ_CP028918_1_1103963_1102755 or NZ_CP028918_1_1599758_1600972 | -

Subsystem: tetrapyrrole biosynthesis II (from glycine)